One subsystem of EMBL GEMs Algoriella xinjiangensis XJ109, a genome-scale metabolic model of Algoriella xinjiangensis XJ109: 47 reactions and 23 genes.
The model file names no subsystems; reactions are grouped by the subsystem or pathway that their identifiers have in BiGG, VMH, KEGG or MetaCyc, so a group may be only a fragment of its pathway.

- D-Arabinose 5-phosphate + H2O + Phosphoenolpyruvate => 3-Deoxy-D-manno-octulosonate 8-phosphate + Phosphate in the cytosol. 3-deoxy -D-manno-octulosonic -acid 8-phosphate synthase (EC 2.5.1.55), encoded by WP_092906035.1.
- H2O + 3-Deoxy-D-manno-octulosonate 8-phosphate => 3-Deoxy-D-manno-2-octulosonate + Phosphate in the cytosol. 3-deoxy-manno-octulosonate-8-phosphatase (EC 3.1.3.45), encoded by WP_092910160.1.
- CTP + 3-Deoxy-D-manno-2-octulosonate => CMP-3-deoxy-D-manno-octulosonate + Diphosphate in the cytosol. 3-deoxy-manno-octulosonate cytidylyltransferase (EC 2.7.7.38), encoded by WP_092907305.1.
- CMP-3-deoxy-D-manno-octulosonate + 2,3,2'3'-Tetrakis(beta-hydroxymyristoyl)-D-glucosaminyl-1,6-beta-D-glucosamine 1,4'-bisphosphate => CMP + H+ + KDO-lipid IV(A) in the cytosol. 3-deoxy-D-manno-octulosonic acid transferase (EC 2.4.99.12), encoded by WP_092906117.1.
- CMP-3-deoxy-D-manno-octulosonate + KDO-lipid IV(A) => CMP + H+ + KDO(2)-lipid IV(A) in the cytosol. 3-deoxy-D-manno-octulosonic acid transferase (EC 2.4.99.13), encoded by WP_092906117.1.
- Dodecanoyl-ACP (n-C12:0ACP) + KDO(2)-lipid IV(A) => Acyl carrier protein + KDO(2)-lipid IV(A) with laurate in the cytosol. Endotoxin Synthesis (lauroyl transferase) (EC 2.3.1.241), no gene assigned.
- (R)-3-Hydroxytetradecanoyl-[acyl-carrier protein] + UDP-N-acetyl-D-glucosamine <=> Acyl carrier protein + UDP-3-O-(3-hydroxytetradecanoyl)-N-acetylglucosamine in the cytosol. UDP-N-acetylglucosamine acyltransferase (EC 2.3.1.129), encoded by WP_092908723.1 or (WP_019975541.1 and WP_092908723.1).
- H2O + UDP-3-O-(3-hydroxytetradecanoyl)-N-acetylglucosamine => Acetate + UDP-3-O-(3-hydroxytetradecanoyl)-D-glucosamine in the cytosol. UDP-3-O-acetylglucosamine deacetylase (EC 3.5.1.108), encoded by WP_092908607.1.
- (R)-3-Hydroxytetradecanoyl-[acyl-carrier protein] + UDP-3-O-(3-hydroxytetradecanoyl)-D-glucosamine => Acyl carrier protein + H+ + UDP-2,3-bis(3-hydroxytetradecanoyl)glucosamine in the cytosol. UDP-3-O-(3-hydroxymyristoyl)glucosamine acyltransferase (EC 2.3.1.191), encoded by WP_092908608.1.
- 2,3-Bis(3-hydroxytetradecanoyl)-beta-D-glucosaminyl 1-phosphate + UDP-2,3-bis(3-hydroxytetradecanoyl)glucosamine => H+ + Lipid A Disaccharide + UDP in the cytosol. Lipid A disaccaride synthase (EC 2.4.1.182), encoded by WP_092908508.1.
- ATP + Lipid A Disaccharide => ADP + H+ + 2,3,2'3'-Tetrakis(beta-hydroxymyristoyl)-D-glucosaminyl-1,6-beta-D-glucosamine 1,4'-bisphosphate in the cytosol. Tetraacyldisaccharide 4'kinase (EC 2.7.1.130), encoded by WP_092908626.1.
- H2O + UDP-2,3-bis(3-hydroxytetradecanoyl)glucosamine => 2 H+ + 2,3-Bis(3-hydroxytetradecanoyl)-beta-D-glucosaminyl 1-phosphate + UMP in the cytosol. UDP-sugar hydrolase (EC 3.6.1.54), encoded by WP_092905796.1 or WP_092908800.1.
- KDO(2)-lipid IV(A) with laurate + Myristoyl-ACP (n-C14:0ACP) => Acyl carrier protein + KDO(2)-lipid (A) in the cytosol. Endotoxin Synthesis (myristoyl transferase) (EC 2.3.1.243), no gene assigned.
- ADP-L-glycero-D-manno-heptose + KDO(2)-lipid (A) => ADP + H+ + Heptosyl-kdo2-lipidA in the cytosol. Heptosyltransferase I (LPS core synthesis) (EC 2.4), no gene assigned.
- ADP-L-glycero-D-manno-heptose + Heptosyl-kdo2-lipidA => ADP + H+ + Heptosyl-heptosyl-kdo2-lipidA in the cytosol. Heptosyltransferase II (LPS core synthesis) (EC 2), encoded by WP_092908773.1.
- ATP + Heptosyl-heptosyl-kdo2-lipidA => ADP + H+ + Phospho-heptosyl-heptosyl-kdo2-lipidA in the cytosol. LPS heptose kinase I (LPS core synthesis), no gene assigned.
- ADP-L-glycero-D-manno-heptose + Phospho-heptosyl-heptosyl-kdo2-lipidA => ADP + H+ + Heptosyl-phospho-heptosyl-heptosyl-kdo2-lipidA in the cytosol. Heptosyltransferase III (LPS core synthesis), encoded by WP_092906618.1 or WP_092909582.1.
- ATP + Heptosyl-phospho-heptosyl-heptosyl-kdo2-lipidA => ADP + H+ + Phospho-heptosyl-phospho-heptosyl-heptosyl-kdo2-lipidA in the cytosol. LPS heptose kinase II (LPS core synthesis), no gene assigned.
- CMP-3-deoxy-D-manno-octulosonate + Phospho-heptosyl-phospho-heptosyl-heptosyl-kdo2-lipidA => CMP + H+ + Kdo-phospho-heptosyl-phospho-heptosyl-heptosyl-kdo2-lipidA in the cytosol. 3-deoxy-D-manno-octulosonic acid transferase III (LPS core biosynthesis), no gene assigned.
- DTDP-L-rhamnose + Kdo-phospho-heptosyl-phospho-heptosyl-heptosyl-kdo2-lipidA => DTDP + H+ + Inner core oligosaccharide lipid A (E coli) in the cytosol. Rhamnosyltransferase I (LPS core biosynthesis), encoded by WP_092908834.1.
- Inner core oligosaccharide lipid A (E coli) + UDPglucose => Glucosyl-inner core oligosaccharide lipid A + H+ + UDP in the cytosol. Glucosyltransferase I (LPS core synthesis), no gene assigned.
- Glucosyl-inner core oligosaccharide lipid A + UDPglucose => Galactosyl-glucosyl-inner core oligosaccharide lipid A + H+ + UDP in the cytosol. Galactosyltransferase I (LPS core synthesis), no gene assigned.
- Galactosyl-glucosyl-inner core oligosaccharide lipid A + UDPglucose => Glucosyl-galactosyl-glucosyl-inner core oligosaccharide lipid A + H+ + UDP in the cytosol. Glucosyltransferase II (LPS core synthesis), no gene assigned.
- Glucosyl-galactosyl-glucosyl-inner core oligosaccharide lipid A + UDPglucose => Glucosyl-glucosyl-galactosyl-glucosyl-inner core oligosaccharide lipid A + H+ + UDP in the cytosol. Glucosyltransferase III (LPS core synthesis), no gene assigned.
- ADP-L-glycero-D-manno-heptose + Glucosyl-glucosyl-galactosyl-glucosyl-inner core oligosaccharide lipid A => ADP + Core oligosaccharide lipid A + H+ in the cytosol. Heptosyltransferase IV (LPS core synthesis) (EC 2.4.1.56), no gene assigned.
- ATP [cytosol] + Core oligosaccharide lipid A [cytosol] + H2O [cytosol] => ADP [cytosol] + H+ [cytosol] + Phosphate [cytosol] + Core oligosaccharide lipid A [periplasm]. Core oligosaccharide lipid A transport via ABC system (periplasm), encoded by WP_092908964.1.
- Core oligosaccharide lipid A [periplasm] => Core oligosaccharide lipid A [extracellular space]. Core oligosaccharide lipid A transport via vector (periplasm to extracellular), no gene assigned.
- Core oligosaccharide lipid A + (O16 antigen)x4 undecaprenyl diphosphate => H+ + (O16 antigen)x4 core oligosaccharide lipid A + Undecaprenyl diphosphate in the periplasm. O16 anitgen (x4) ligase (periplasm), no gene assigned.
- (O16 antigen)x4 core oligosaccharide lipid A [periplasm] => (O16 antigen)x4 core oligosaccharide lipid A [extracellular space]. O16 antigen (x4) core oligosaccharide lipid A transport (periplasm to extracellular), no gene assigned.
- ATP [cytosol] + H2O [cytosol] + KDO(2)-lipid (A) [cytosol] => ADP [cytosol] + H+ [cytosol] + Phosphate [cytosol] + KDO(2)-lipid (A) [periplasm]. Lipid A transport via ABC system (periplasm), encoded by WP_092908523.1 or WP_092908964.1.
- KDO(2)-lipid (A) + Phosphatidylethanolamine (dihexadec-9enoyl, n-C16:1) => 1,2-Diacyl-sn-glycerol (dihexadec-9-enoyl, n-C16:1) + Phosphoethanolamine KDO(2)-lipid (A) in the periplasm. Phosphoethanolamine transferase (c-C16:1), no gene assigned.
- Phosphoethanolamine KDO(2)-lipid (A) [periplasm] => Phosphoethanolamine KDO(2)-lipid (A) [extracellular space]. Phosphoethanolamine lipid A transport via vector (periplasm to extracellular), no gene assigned.
- KDO(2)-lipid (A) + Phosphatidylethanolamine (dioctadec-11-enoyl, n-C18:1) => 1,2-Diacyl-sn-glycerol (dioctadec-11-enoyl, n-C18:1) + Phosphoethanolamine KDO(2)-lipid (A) in the periplasm. Phosphoethanolamine transferase (c-C16:1), no gene assigned.
- Acetyl-CoA + Rhamanosyl-N-acetylglucosamyl-undecaprenyl diphosphate => O-acetyl-rhamanosyl-N-acetylglucosamyl-undecaprenyl diphosphate + CoA in the cytosol. Rhamanosyl-N-acetylglucosamyl-undecaprenyl diphosphate O-acetyltransferase (LPS O16 antigen biosynthesis), no gene assigned.
- O-acetyl-rhamanosyl-N-acetylglucosamyl-undecaprenyl diphosphate + UDPglucose => Glucosyl-O-acetyl-rhamanosyl-N-acetylglucosamyl-undecaprenyl diphosphate + H+ + UDP in the cytosol. Glucosyltransferase I (LPS O16 antigen biosynthesis), no gene assigned.
- Glucosyl-O-acetyl-rhamanosyl-N-acetylglucosamyl-undecaprenyl diphosphate + UDP-D-galacto-1,4-furanose => Galactofuranosyl-glucosyl-O-acetyl-rhamanosyl-N-acetylglucosamyl-undecaprenyl diphosphate + H+ + UDP in the cytosol. Galactofuranosyltransferase (LPS O16 antigen biosynthesis), no gene assigned.
- Galactofuranosyl-glucosyl-O-acetyl-rhamanosyl-N-acetylglucosamyl-undecaprenyl diphosphate + UDPglucose => H+ + O16 antigen undecaprenyl diphosphate + UDP in the cytosol. Glucosyltransferase II (LPS O16 antigen biosynthesis), no gene assigned.
- O16 antigen undecaprenyl diphosphate [cytosol] => O16 antigen undecaprenyl diphosphate [periplasm]. O16 antigen (flippase, cytoplasm to periplasm), encoded by WP_092908795.1.
- 2 O16 antigen undecaprenyl diphosphate => H+ + (O16 antigen)x2 undecaprenyl diphosphate + Undecaprenyl diphosphate in the periplasm. O16 antigen polymerase (periplasm), no gene assigned.
- (O16 antigen)x2 undecaprenyl diphosphate + O16 antigen undecaprenyl diphosphate => H+ + (O16 antigen)x3 undecaprenyl diphosphate + Undecaprenyl diphosphate in the periplasm. O16 antigen polymerase (periplasm), no gene assigned.
- (O16 antigen)x3 undecaprenyl diphosphate + O16 antigen undecaprenyl diphosphate => H+ + (O16 antigen)x4 undecaprenyl diphosphate + Undecaprenyl diphosphate in the periplasm. O16 antigen polymerase (periplasm), no gene assigned.
- Sedoheptulose 7-phosphate => D-Glycero-D-manno-heptose 7-phosphate in the cytosol. Sedoheptulose 7-phosphate isomerase (EC 5.3.1.28), no gene assigned.
- ATP + D-Glycero-D-manno-heptose 7-phosphate => ADP + D-Glycero-D-manno-heptose 1,7-bisphosphate + H+ in the cytosol. D-glycero-D-manno-heptose 7-phosphate kinase, encoded by WP_092908851.1 or WP_092910523.1.
- D-Glycero-D-manno-heptose 1,7-bisphosphate + H2O => D-Glycero-D-manno-heptose 1-phosphate + Phosphate in the cytosol. D-glycero-D-manno-heptose 1,7-bisphosphate phosphatase, no gene assigned.
- ATP + D-Glycero-D-manno-heptose 1-phosphate + H+ => ADP-D-glycero-D-manno-heptose + Diphosphate in the cytosol. D-glycero-D-manno-hepose 1-phosphate adenyltransferase (EC 2.7.7.70), encoded by WP_092908851.1 or WP_092910523.1.
- ADP-D-glycero-D-manno-heptose => ADP-L-glycero-D-manno-heptose in the cytosol. ADP-D-glycero-D-manno-heptose epimerase (EC 5.1.3.20), encoded by WP_092909415.1 or WP_092910383.1.
- Undecaprenyl phosphate [periplasm] => Undecaprenyl phosphate [cytosol]. Undecaprenyl phosphate transport (cytoplasm to periplasm), no gene assigned.

Subsystem: Lipopolysaccharide Biosynthesis / Recycling